A KEGG organism pathway
Organism: Proteus appendicitidis (Prokaryotes > Bacteria > Enterobacteria > Proteus)
Genes are placed on KEGG's reference pathway by orthology. The organism may not use every step.
Only part of this genome's gene assignments is listed here.

Reactions
1D-myo-Inositol 3-phosphate => myo-Inositol. 1D-myo-Inositol 3-phosphate + H2O <=> myo-Inositol + Orthophosphate (R01187, EC 3.1.3.25). Catalysed by myo-inositol-1(or 4)-monophosphatase: suhB (QQS39_13065).
Inositol 1-phosphate => myo-Inositol. Inositol 1-phosphate + H2O <=> myo-Inositol + Orthophosphate (R01185, EC 3.1.3.25). Catalysed by myo-inositol-1(or 4)-monophosphatase: suhB.
Glycerone phosphate => D-Glyceraldehyde 3-phosphate. D-Glyceraldehyde 3-phosphate <=> Glycerone phosphate (R01015, EC 5.3.1.1). Catalysed by triosephosphate isomerase (TIM): tpiA (QQS39_00530).
myo-Inositol 4-phosphate => myo-Inositol. myo-Inositol 4-phosphate + H2O <=> myo-Inositol + Orthophosphate (R01186, EC 3.1.3.25). Catalysed by myo-inositol-1(or 4)-monophosphatase: suhB.

The pathway described above: Inositol phosphate metabolism - Proteus appendicitidis
KEGG pathway papp00562
Class: Metabolism > Carbohydrate metabolism
